Pathway: Other types of O-glycan biosynthesis - Haliaeetus leucocephalus (bald eagle)
KEGG pathway hle00514
Organism: Haliaeetus leucocephalus (bald eagle) (Eukaryotes > Animals > Birds > Accipitriformes)
The steps and any description are KEGG's general ones. This genome's genes are matched to them by orthology.
Only part of this genome's gene assignments is listed here.
Class: Metabolism > Glycan biosynthesis and metabolism

[Reactions]
  UDP-alpha-D-galactose + Procollagen 5-hydroxy-L-lysine <=> UDP + 5-(D-Galactosyloxy)-L-lysine-procollagen (R03380, EC 2.4.1.50). Catalysed by collagen beta-1,O-galactosyltransferase: COLGALT1 (104832575), COLGALT2 (104840014).
  UDP-N-acetyl-D-galactosamine + [Protein]-L-serine <=> UDP + Tn antigen (R05907, EC 2.4.1.41). Catalysed by polypeptide N-acetylgalactosaminyltransferase: GALNT4 (104828273), GALNT2 (104828759), GALNT13 (104829041), GALNT5 (104829051), GALNT18 (104829586), GALNT3 (104831672), GALNT1 (104832099), GALNT6 (104832371), GALNTL6 (104833352), GALNT7 (104833414), GALNT16 (104835912), GALNT8 (104836719), GALNT14 (104838156), GALNT10 (104838925), GALNT9 (104840629), GALNT12 (104841731), GALNT15 (104843124), GALNT17 (104843144), GALNT11 (104843275).
  UDP-D-galactose + Tn antigen <=> UDP + Thomsen-Friedenreich antigen (R05908, EC 2.4.1.122). Catalysed by glycoprotein-N-acetylgalactosamine 3-beta-galactosyltransferase: C1GALT1 (104828034); C1GALT1-specific chaperone 1: C1GALT1C1 (104832676).
  Dolichyl phosphate D-mannose + [Protein]-L-serine <=> Dolichyl phosphate + G13027 (R07620, EC 2.4.1.109). Catalysed by dolichyl-phosphate-mannose-protein mannosyltransferase: POMT1 (104833893), POMT2 (104841831).
  UDP-D-xylose + G13051 <=> UDP + G03532 (R09290, EC 2.4.2.42). Catalysed by UDP-D-xylose:beta-D-glucoside alpha-1,3-D-xylosyltransferase: GXYLT2 (104833681), GXYLT1 (104835842).
  GDP-L-fucose + [Protein]-L-serine <=> GDP + G13052 (R09295, EC 2.4.1.221). Catalysed by peptide-O-fucosyltransferase: POFUT1 (104832963), POFUT2 (104834132).
  UDP-N-acetyl-D-glucosamine + G13052 <=> UDP + G13053 (R09296, EC 2.4.1.222). Catalysed by fringe: RFNG (104832144), LFNG (104833560), MFNG (104842815).
  CMP-N-acetylneuraminate + G13054 <=> CMP + G05914 (R09297, EC 2.4.3.6). Catalysed by N-acetyllactosaminide alpha-2,3-sialyltransferase (sialyltransferase 6): ST3GAL3 (104841081).
  CMP-N-acetylneuraminate + G13054 <=> CMP + G10982 (R09298, EC 2.4.3.1). Catalysed by beta-galactoside alpha-2,6-sialyltransferase (sialyltransferase 1): ST6GAL1 (104832199); beta-galactoside alpha-2,6-sialyltransferase (sialyltransferase 2): ST6GAL2 (104836904).
  UDP-D-galactose + G13053 <=> UDP + G13054 (R09299, EC 2.4.1.-). Catalysed by beta-1,4-galactosyltransferase 1: B4GALT1 (104838429); beta-1,4-galactosyltransferase 2: B4GALT2 (104841076); beta-1,4-galactosyltransferase 3: B4GALT3 (104831349), 104831695.
  UDP-N-acetyl-D-glucosamine + [Protein]-L-serine <=> UDP + G12573 (R09304, EC 2.4.1.255). Catalysed by protein O-GlcNAc transferase: OGT (104830433); EGF domain-specific O-GlcNAc transferase: EOGT (104833838).
  UDP-D-glucose + [Protein]-L-serine <=> UDP + G13051 (R09315, EC 2.4.1.376). Catalysed by EGF-domain serine glucosyl/xylosyltransferase: POGLUT1 (104831819).
  UDP-D-glucose + G13052 <=> UDP + G10981 (R09316, EC 2.4.1.-). Catalysed by UDP-glucose:O-linked fucose beta-1,3-glucosyltransferase: B3GLCT (104835028).
  UDP-D-xylose + G03532 <=> UDP + G10913 (R12637, EC 2.4.2.62). Catalysed by xylosyl alpha-1,3-xylosyltransferase: XXYLT1 (104832311).

[Other genes on the map]
  POFUT3 (104831470): peptide-O-fucosyltransferase [K09669; EC 2.4.1.221]
  POFUT4 (104831901): peptide-O-fucosyltransferase [K11257; EC 2.4.1.221]
